# Lysine biosynthesis - Pseudoduganella armeniaca
KEGG pathway masz00300
Organism: Pseudoduganella armeniaca (Prokaryotes > Bacteria > Betaproteobacteria > Pseudoduganella)
Projected from a reference pathway through KEGG orthologs, so not all of it need apply to this organism.
Class: Metabolism > Amino acid metabolism

## Lysine biosynthesis, succinyl-DAP pathway, aspartate => lysine (module M00016, complete in this genome)
Step 1: L-Aspartate => 4-Phospho-L-aspartate. ATP + L-Aspartate <=> ADP + 4-Phospho-L-aspartate (R00480, EC 2.7.2.4). Catalysed by aspartate kinase: C9I28_12440.
Step 2: 4-Phospho-L-aspartate => L-Aspartate 4-semialdehyde. L-Aspartate 4-semialdehyde + Orthophosphate + NADP+ <=> 4-Phospho-L-aspartate + NADPH + H+ (R02291, EC 1.2.1.11). Catalysed by aspartate-semialdehyde dehydrogenase: asd (C9I28_21850).
Step 3: L-Aspartate 4-semialdehyde => (2S,4S)-4-Hydroxy-2,3,4,5-tetrahydrodipicolinate. L-Aspartate 4-semialdehyde + Pyruvate <=> (2S,4S)-4-Hydroxy-2,3,4,5-tetrahydrodipicolinate + H2O (R10147, EC 4.3.3.7). Catalysed by 4-hydroxy-tetrahydrodipicolinate synthase: C9I28_22110.
Step 4: (2S,4S)-4-Hydroxy-2,3,4,5-tetrahydrodipicolinate => 2,3,4,5-Tetrahydrodipicolinate. 2,3,4,5-Tetrahydrodipicolinate + NAD+ + H2O <=> (2S,4S)-4-Hydroxy-2,3,4,5-tetrahydrodipicolinate + NADH + H+ (R04198, EC 1.17.1.8). Catalysed by 4-hydroxy-tetrahydrodipicolinate reductase: C9I28_03735. Alternatively: 2,3,4,5-Tetrahydrodipicolinate + NADP+ + H2O <=> (2S,4S)-4-Hydroxy-2,3,4,5-tetrahydrodipicolinate + NADPH + H+ (R04199, EC 1.17.1.8). Catalysed by 4-hydroxy-tetrahydrodipicolinate reductase: C9I28_03735.
Step 5: 2,3,4,5-Tetrahydrodipicolinate => N-Succinyl-2-L-amino-6-oxoheptanedioate. Succinyl-CoA + 2,3,4,5-Tetrahydrodipicolinate + H2O <=> CoA + N-Succinyl-2-L-amino-6-oxoheptanedioate (R04365, EC 2.3.1.117). Catalysed by 2,3,4,5-tetrahydropyridine-2,6-dicarboxylate N-succinyltransferase: dapD (C9I28_20095).
Step 6: N-Succinyl-2-L-amino-6-oxoheptanedioate <=> N-Succinyl-LL-2,6-diaminoheptanedioate. N-Succinyl-LL-2,6-diaminoheptanedioate + 2-Oxoglutarate <=> N-Succinyl-2-L-amino-6-oxoheptanedioate + L-Glutamate (R04475, EC 2.6.1.17). Catalysed by N-succinyldiaminopimelate aminotransferase: C9I28_20090.
Step 7: N-Succinyl-LL-2,6-diaminoheptanedioate => LL-2,6-Diaminoheptanedioate. N-Succinyl-LL-2,6-diaminoheptanedioate + H2O <=> Succinate + LL-2,6-Diaminoheptanedioate (R02734, EC 3.5.1.18). Catalysed by succinyl-diaminopimelate desuccinylase: C9I28_20110, C9I28_07700.
Step 8: LL-2,6-Diaminoheptanedioate <=> meso-2,6-Diaminoheptanedioate (R02735, EC 5.1.1.7). Catalysed by diaminopimelate epimerase: C9I28_27040.
Step 9: meso-2,6-Diaminoheptanedioate => L-Lysine. meso-2,6-Diaminoheptanedioate <=> L-Lysine + CO2 (R00451, EC 4.1.1.20). Catalysed by diaminopimelate decarboxylase: C9I28_17000, lysA (C9I28_26180), C9I28_02715.

## Further reactions
- 2-Oxoadipate <=> L-2-Aminoadipate. L-2-Aminoadipate + 2-Oxoglutarate <=> 2-Oxoadipate + L-Glutamate (R01939, EC 2.6.1.39). Catalysed by 2-aminoadipate transaminase: C9I28_19925.
- meso-2,6-Diaminoheptanedioate => UDP-N-acetylmuramoyl-L-alanyl-gamma-D-glutamyl-meso-2,6-diaminopimelate. ATP + UDP-N-acetylmuramoyl-L-alanyl-D-glutamate + meso-2,6-Diaminoheptanedioate <=> ADP + Orthophosphate + UDP-N-acetylmuramoyl-L-alanyl-gamma-D-glutamyl-meso-2,6-diaminopimelate (R02788, EC 6.3.2.13). Catalysed by UDP-N-acetylmuramoyl-L-alanyl-D-glutamate--2,6-diaminopimelate ligase: C9I28_07210.
- UDP-N-acetylmuramoyl-L-alanyl-gamma-D-glutamyl-meso-2,6-diaminopimelate => UDP-N-acetylmuramoyl-L-alanyl-D-glutamyl-6-carboxy-L-lysyl-D-alanyl-D-alanine. ATP + UDP-N-acetylmuramoyl-L-alanyl-gamma-D-glutamyl-meso-2,6-diaminopimelate + D-Alanyl-D-alanine <=> ADP + Orthophosphate + UDP-N-acetylmuramoyl-L-alanyl-D-glutamyl-6-carboxy-L-lysyl-D-alanyl-D-alanine (R04617, EC 6.3.2.10). Catalysed by UDP-N-acetylmuramoyl-tripeptide--D-alanyl-D-alanine ligase: C9I28_07215.
- L-Homoserine <=> L-Aspartate 4-semialdehyde. L-Homoserine + NAD+ <=> L-Aspartate 4-semialdehyde + NADH + H+ (R01773, EC 1.1.1.3). Catalysed by homoserine dehydrogenase: C9I28_21635.
- L-Homoserine <=> L-Aspartate 4-semialdehyde. L-Homoserine + NADP+ <=> L-Aspartate 4-semialdehyde + NADPH + H+ (R01775, EC 1.1.1.3). Catalysed by homoserine dehydrogenase: C9I28_21635.

## Modules complete in this genome
- Lysine biosynthesis, succinyl-DAP pathway, aspartate => lysine (M00016)
